Oxidative phosphorylation in Ruegeria denitrificans

Class: Energy metabolism. Proteins placed by automatic annotation (unreviewed entries).

Member: cytochrome-c oxidase (EC 7.1.1.9). Genes: ctaDII (RUE5091_01179, A0A0N7M8X5), fixN (RUE5091_03372, A0A0P1IPF9)
  4 Fe(II)-[cytochrome c] + O2 + 8 H(+)(in) = 4 Fe(III)-[cytochrome c] + 2 H2O + 4 H(+)(out) [RHEA:11436]
Other members. Genes: ccoP (RUE5091_03369, A0A0P1IFZ6)
